# RNA degradation - Jonesia denitrificans
KEGG pathway jde03018
Organism: Jonesia denitrificans (Prokaryotes > Bacteria > Actinomycetota > Jonesia)
The steps and any description are KEGG's general ones. This genome's genes are matched to them by orthology.
Class: Genetic Information Processing > Folding, sorting and degradation

The correct processing, quality control and turnover of cellular RNA molecules are critical to many aspects in the expression of genetic information. In eukaryotes, two major pathways of mRNA decay exist and both pathways are initiated by poly(A) shortening of the mRNA. In the 5' to 3' pathway, this is followed by decapping which then permits the 5' to 3' exonucleolytic degradation of transcripts. In the 3' to 5' pathway, the exosome, a large multisubunit complex, plays a key role. The exosome exists in archaeal cells, too. In bacteria, endoribonuclease E, a key enzyme involved in RNA decay and processing, organizes a protein complex called degradosome. RNase E or R interacts with the phosphate-dependent exoribonuclease polynucleotide phosphorylase, DEAD-box helicases, and additional factors in the RNA-degrading complex.

[Genes]
Jden_1653: ribonuclease, Rne/Rng family [K08300; EC 3.1.26.12]
Jden_1924: enolase [K01689; EC 4.2.1.11]
Jden_1025: guanosine pentaphosphate synthetase I/polyribonucleotide nucleotidyltransferase [K00962; EC 2.7.7.8]
Jden_1307: DEAD/DEAH box helicase domain protein [K05592; EC 5.6.2.7]
Jden_1091: ATP-dependent DNA helicase, RecQ family [K03654; EC 5.6.2.4]
Jden_1787: transcription termination factor Rho [K03628]
Jden_1043: RNA binding metal dependent phosphohydrolase [K18682; EC 3.1.-.-]
Jden_1033: beta-lactamase domain protein [K12574; EC 3.1.-.-]
Jden_0349: chaperone protein DnaK [K04043]
Jden_2055: chaperonin GroEL [K04077; EC 5.6.1.7]
Jden_2235: Polyphosphate kinase [K00937; EC 2.7.4.1]
Jden_2542: polynucleotide adenylyltransferase/metal dependent phosphohydrolase [K00974; EC 2.7.7.72, 3.1.3.-, 3.1.4.-]
